Lanosterol biosynthesis in Exophiala aquamarina CBS 119918

Class: Terpene metabolism. Proteins placed by automatic annotation (unreviewed entries).

Sub-pathway: lanosterol from farnesyl diphosphate
Step 2 of 3: squalene monooxygenase (EC 1.14.14.17). Genes: A1O9_03186 (A0A072PQJ6)
  squalene + reduced [NADPH--hemoprotein reductase] + O2 = (S)-2,3-epoxysqualene + oxidized [NADPH--hemoprotein reductase] + H2O + H(+) [RHEA:25282]
